Protein biosynthesis > ribosome biogenesis > small ribosomal subunit (SSU) > SSU proteome > component eS12
Spirodela polyrhiza, MapMan bin assignment (MapMan store resource 545)

Identifier: 17.1.3.1.16
Parent bin: Protein biosynthesis > ribosome biogenesis > small ribosomal subunit (SSU) > SSU proteome

Genes assigned to this bin (2):
- spipo18g0022300
- spipo19g0016900
